# LRRC36
Organism: Homo sapiens
Evidence: text mining, prediction, high-throughput screens or automatic expansion of pathway diagrams; not curated as such by hand
Identifier: Q1X8D7
Protein name: Leucine-rich repeat-containing protein 36

Text-mined or predicted regulation:
1. Transcription factors without a cited paper, each regulates transcription of LRRC36: CBX2 [ReMap, DoRothEA confidence D]; CEBPA [HOCOMOCO, PAZAR, DoRothEA confidence C]; CTCF, EGR1, FOXA1, FOXP1, GATA2, HNF4A, MITF, SOX2, STAT1 [PAZAR, DoRothEA confidence D]

Intercellular roles and location: intracellular